MapMan bin: RNA processing > mRNA silencing > transacting siRNA pathway > DRB4-DRB7.1 dsRNA-binding regulator complex > component DRB4
Species: Gossypium hirsutum
Database: MapMan bin assignment (PLAZA 5.0)
Identifier: 16.9.1.4.1
Parent bin: RNA processing > mRNA silencing > transacting siRNA pathway > DRB4-DRB7.1 dsRNA-binding regulator complex

Genes assigned to this bin (2):
- Gohir.A13G097600
- Gohir.D13G102300
